Organism: Tumebacillus permanentifrigoris. Proteins placed by automatic annotation (unreviewed entries).

Sub-pathway: (S)-malate from fumarate
Step 1 of 1: fumarate hydratase (EC 4.2.1.2). Genes: fumC (C7459_11348, A0A316D679)
  (S)-malate = fumarate + H2O [RHEA:12460]

Sub-pathway: oxaloacetate from (S)-malate (quinone route)
Step 1 of 1: malate dehydrogenase (quinone) (EC 1.1.5.4). Genes: mqo (C7459_104141, A0A316DC63)
  (S)-malate + a quinone = a quinol + oxaloacetate [RHEA:46012]

Sub-pathway: isocitrate from oxaloacetate
Step 1 of 2: citrate synthase (unknown stereospecificity) (EC 2.3.3.16); citrate (Si)-synthase (EC 2.3.3.1). Genes: C7459_12824 (A0A316DPN3), C7459_106174 (A0A316DWF2)
  oxaloacetate + acetyl-CoA + H2O = citrate + CoA + H(+) [RHEA:16845]
Step 2 of 2: aconitate hydratase (EC 4.2.1.3). Genes: C7459_10699 (A0A316DA20)
  citrate = D-threo-isocitrate [RHEA:10336]

Sub-pathway: succinate from succinyl-CoA (ligase route)
Step 1 of 1: succinate--CoA ligase (ADP-forming) (EC 6.2.1.5); succinate--CoA ligase (GDP-forming) (EC 6.2.1.4). Genes: sucD (C7459_10978, A0A316D7S6), sucC (C7459_10979, A0A316D826)
  succinate + ATP + CoA = succinyl-CoA + ADP + phosphate [RHEA:17661]
  GTP + succinate + CoA = succinyl-CoA + GDP + phosphate [RHEA:22120]

Pathway: tricarboxylic acid cycle (carbohydrate metabolism) in Tumebacillus permanentifrigoris.
